Glutathione biosynthesis in Exidia glandulosa HHB12029

Class: Sulfur metabolism. Proteins placed by automatic annotation (unreviewed entries).

Sub-pathway: glutathione from L-cysteine and L-glutamate
Step 1 of 2: glutamate--cysteine ligase (EC 6.3.2.2). Genes: EXIGLDRAFT_644549 (A0A165JP33)
  L-cysteine + L-glutamate + ATP = gamma-L-glutamyl-L-cysteine + ADP + phosphate + H(+) [RHEA:13285]
Step 2 of 2: glutathione synthase (EC 6.3.2.3). Genes: EXIGLDRAFT_731277 (A0A165L387)
  gamma-L-glutamyl-L-cysteine + glycine + ATP = glutathione + ADP + phosphate + H(+) [RHEA:13557]
